minor CHO metabolism > raffinose family > raffinose synthases
Eucalyptus grandis, MapMan bin assignment (MapMan 3, Phytozome 201)

Identifier: 3.1.2
Parent bin: minor CHO metabolism > raffinose family
Child terms with annotated genes: minor CHO metabolism > raffinose family > raffinose synthases > known (7); minor CHO metabolism > raffinose family > raffinose synthases > putative (5)

minor CHO metabolism > raffinose family > raffinose synthases > known (7):
EUGRSUZ_I01755, LOC104448535, EUGRSUZ_L02707, EUGRSUZ_L03702, LOC104417362, LOC104426239, EUGRSUZ_I01757

minor CHO metabolism > raffinose family > raffinose synthases > putative (5):
LOC104434249 EUGRSUZ_L03032 LOC104448535 LOC104417362 LOC104445147
